# Protein homeostasis > ubiquitin-proteasome system > ubiquitin-fold protein deconjugation > RUB deconjugation > COP9 signalosome complex

Organism: Erigeron canadensis
Source: MapMan bin assignment (PLAZA 5.0)

Protein homeostasis > ubiquitin-proteasome system > ubiquitin-fold protein deconjugation > RUB deconjugation > COP9 signalosome complex > component CSN1 (1):
ECA234G1945

Protein homeostasis > ubiquitin-proteasome system > ubiquitin-fold protein deconjugation > RUB deconjugation > COP9 signalosome complex > component CSN2 (1):
- ECA236G0656

Protein homeostasis > ubiquitin-proteasome system > ubiquitin-fold protein deconjugation > RUB deconjugation > COP9 signalosome complex > component CSN3 (1):
ECA238G0199

Protein homeostasis > ubiquitin-proteasome system > ubiquitin-fold protein deconjugation > RUB deconjugation > COP9 signalosome complex > component CSN4 (1):
ECA247G1488

Protein homeostasis > ubiquitin-proteasome system > ubiquitin-fold protein deconjugation > RUB deconjugation > COP9 signalosome complex > component CSN5 (1):
- ECA246G1306

Protein homeostasis > ubiquitin-proteasome system > ubiquitin-fold protein deconjugation > RUB deconjugation > COP9 signalosome complex > component CSN6 (1):
- ECA240G3010

Protein homeostasis > ubiquitin-proteasome system > ubiquitin-fold protein deconjugation > RUB deconjugation > COP9 signalosome complex > component CSN7 (2):
ECA234G0556, ECA236G0031

Protein homeostasis > ubiquitin-proteasome system > ubiquitin-fold protein deconjugation > RUB deconjugation > COP9 signalosome complex > component CSN8 (1):
- ECA240G2745

Identifier: 19.2.3.3.1
Parent bin: Protein homeostasis > ubiquitin-proteasome system > ubiquitin-fold protein deconjugation > RUB deconjugation
Child terms with annotated genes: Protein homeostasis > ubiquitin-proteasome system > ubiquitin-fold protein deconjugation > RUB deconjugation > COP9 signalosome complex > component CSN1 (1); Protein homeostasis > ubiquitin-proteasome system > ubiquitin-fold protein deconjugation > RUB deconjugation > COP9 signalosome complex > component CSN2 (1); Protein homeostasis > ubiquitin-proteasome system > ubiquitin-fold protein deconjugation > RUB deconjugation > COP9 signalosome complex > component CSN3 (1); Protein homeostasis > ubiquitin-proteasome system > ubiquitin-fold protein deconjugation > RUB deconjugation > COP9 signalosome complex > component CSN4 (1); Protein homeostasis > ubiquitin-proteasome system > ubiquitin-fold protein deconjugation > RUB deconjugation > COP9 signalosome complex > component CSN5 (1); Protein homeostasis > ubiquitin-proteasome system > ubiquitin-fold protein deconjugation > RUB deconjugation > COP9 signalosome complex > component CSN6 (1); Protein homeostasis > ubiquitin-proteasome system > ubiquitin-fold protein deconjugation > RUB deconjugation > COP9 signalosome complex > component CSN7 (2); Protein homeostasis > ubiquitin-proteasome system > ubiquitin-fold protein deconjugation > RUB deconjugation > COP9 signalosome complex > component CSN8 (1)
